A KEGG organism pathway
Organism: Bombilactobacillus folatiphilus (Prokaryotes > Bacteria > Bacilli > Bombilactobacillus)
Genes are placed on KEGG's reference pathway by orthology. The organism may not use every step.

Reactions
* L-Glutamate => L-Glutamine. ATP + L-Glutamate + Ammonia <=> ADP + Orthophosphate + L-Glutamine (R00253, EC 6.3.1.2). Catalysed by glutamine synthetase: glnA (MOO45_02660).
* L-Glutamine => Ammonia + L-Glutamate. L-Glutamine + H2O <=> L-Glutamate + Ammonia (R00256, EC 6.3.5.5). Catalysed by carbamoyl-phosphate synthase small subunit: MOO45_04390.
* L-Glutamine => Carbamoyl phosphate. 2 ATP + L-Glutamine + HCO3- + H2O <=> 2 ADP + Orthophosphate + L-Glutamate + Carbamoyl phosphate (R00575, EC 6.3.5.5). Catalysed by carbamoyl-phosphate synthase small subunit: MOO45_04390.
* L-Glutamine => D-Glucosamine 6-phosphate. L-Glutamine + D-Fructose 6-phosphate <=> L-Glutamate + D-Glucosamine 6-phosphate (R00768, EC 2.6.1.16). Catalysed by glutamine---fructose-6-phosphate transaminase (isomerizing): glmS (MOO45_02230).
* L-Aspartate => L-Asparagine. ATP + L-Aspartate + Ammonia <=> AMP + Diphosphate + L-Asparagine (R00483, EC 6.3.1.1). Catalysed by aspartate--ammonia ligase: asnA (MOO45_07460).
* L-Asparagine => L-Aspartate. L-Asparagine + H2O <=> L-Aspartate + Ammonia (R00485, EC 3.5.1.1). Catalysed by L-asparaginase: MOO45_01730.
* L-Aspartate <=> D-Aspartate (R00491, EC 5.1.1.13). Catalysed by aspartate racemase: MOO45_07595.
* L-Aspartate <=> L-Asparagine. ATP + L-Aspartate + L-Glutamine + H2O <=> AMP + Diphosphate + L-Asparagine + L-Glutamate (R00578, EC 6.3.5.4). Catalysed by asparagine synthase (glutamine-hydrolysing): asnB (MOO45_06710).
* L-Aspartate => N6-(1,2-Dicarboxyethyl)-AMP. GTP + IMP + L-Aspartate <=> GDP + Orthophosphate + N6-(1,2-Dicarboxyethyl)-AMP (R01135, EC 6.3.4.4). Catalysed by adenylosuccinate synthase: MOO45_08020.
* N6-(1,2-Dicarboxyethyl)-AMP => Fumarate. N6-(1,2-Dicarboxyethyl)-AMP <=> Fumarate + AMP (R01083, EC 4.3.2.2). Catalysed by adenylosuccinate lyase: purB (MOO45_06415).

Compounds on the reference map, across all species
Ammonia; Pyruvate; L-Glutamate; 2-Oxoglutarate; Oxaloacetate; L-Alanine; Succinate; L-Aspartate; L-Glutamine; Fumarate; L-Asparagine; Citrate; Carbamoyl phosphate; Succinate semialdehyde; 4-Aminobutanoate; D-Glucosamine 6-phosphate; D-Aspartate; N-Carbamoyl-L-aspartate; 2-Oxoglutaramate; N-Acetyl-L-aspartate; 2-Oxosuccinamate; 5-Phosphoribosylamine; N-(L-Arginino)succinate; N6-(1,2-Dicarboxyethyl)-AMP; (S)-1-Pyrroline-5-carboxylate; N-Acetylaspartylglutamate; beta-Citryl-L-glutamate; N-Acetylaspartylglutamylglutamate

Name of this pathway: Alanine, aspartate and glutamate metabolism - Bombilactobacillus folatiphilus
KEGG pathway bfp00250
Class: Metabolism > Amino acid metabolism

Related pathways
* Glycolysis / Gluconeogenesis; Citrate cycle (TCA cycle); Arginine biosynthesis; Purine metabolism; Pyrimidine metabolism; Glycine, serine and threonine metabolism; Monobactam biosynthesis; Lysine biosynthesis; Cyanoamino acid metabolism; D-Amino acid metabolism; Glutathione metabolism; Amino sugar and nucleotide sugar metabolism; Pyruvate metabolism; Glyoxylate and dicarboxylate metabolism; Butanoate metabolism; C5-Branched dibasic acid metabolism; Nicotinate and nicotinamide metabolism; Pantothenate and CoA biosynthesis
